Integrated stress response (ISR) signaling pathway - Sedimentisphaera cyanobacteriorum L21-RPul-D3
KEGG pathway pbu04156
Organism: Sedimentisphaera cyanobacteriorum L21-RPul-D3 (Prokaryotes > Bacteria > Planctomycetota > Sedimentisphaera)
Projected from a reference pathway through KEGG orthologs, so not all of it need apply to this organism.
Class: Cellular Processes > Cell growth and death

Genes
- L21SP3_00355: tRNA-Met [K14230]
- L21SP3_00810: tRNA-Met [K14230]
- L21SP3_01208: tRNA-Met [K14230]
- dnaK (L21SP3_01325): Heat shock protein 70 [K04043]
- groL_1 (L21SP3_00390): Stress protein H5 [K04077; EC 5.6.1.7]
- groL_2 (L21SP3_01377): 60 kDa chaperonin [K04077; EC 5.6.1.7]
- groL_3 (L21SP3_01379): Stress protein H5 [K04077; EC 5.6.1.7]
